# Protein biosynthesis > organelle machinery > mitochondrial ribosome > large ribosomal subunit proteome > component mtRPL1

Organism: Glycine max
Source: MapMan bin assignment (PLAZA 5.0)

Genes assigned to this bin (2):
- LOC100809322 (50S ribosomal protein L1)
- LOC100802973 (50S ribosomal protein L1)

Identifier: 17.7.1.1.1
Parent bin: Protein biosynthesis > organelle machinery > mitochondrial ribosome > large ribosomal subunit proteome
